L-valine biosynthesis in Streptomonospora litoralis

Class: Amino-acid biosynthesis. Proteins placed by automatic annotation (unreviewed entries).

Sub-pathway: L-valine from pyruvate
Step 1 of 4: acetolactate synthase (EC 2.2.1.6). Genes: ilvB1 (EKD16_05815, A0A4P6PXH9), ilvH (EKD16_05820, A0A4P6Q2T9)
  2 pyruvate + H(+) = (2S)-2-acetolactate + CO2 [RHEA:25249]
Step 2 of 4: ketol-acid reductoisomerase (NADP(+)) (EC 1.1.1.86); ketol-acid reductoisomerase [NAD(P)(+)] (EC 1.1.1.383). Genes: ilvC (EKD16_05825, A0A4P6PXN5)
  (2R)-2,3-dihydroxy-3-methylbutanoate + NADP(+) = (2S)-2-acetolactate + NADPH + H(+) [RHEA:22068]
  (2R,3R)-2,3-dihydroxy-3-methylpentanoate + NADP(+) = (S)-2-ethyl-2-hydroxy-3-oxobutanoate + NADPH + H(+) [RHEA:13493]
Step 3 of 4: dihydroxy-acid dehydratase (EC 4.2.1.9). Genes: ilvD (EKD16_18045, A0A4P6Q475)
  (2R,3R)-2,3-dihydroxy-3-methylpentanoate = (S)-3-methyl-2-oxopentanoate + H2O [RHEA:27694]
  (2R)-2,3-dihydroxy-3-methylbutanoate = 3-methyl-2-oxobutanoate + H2O [RHEA:24809]
Step 4 of 4: branched-chain-amino-acid transaminase (EC 2.6.1.42). Genes: ilvE1 (EKD16_05845, A0A4V0ZJC2)
  L-leucine + 2-oxoglutarate = 4-methyl-2-oxopentanoate + L-glutamate [RHEA:18321]
  L-valine + 2-oxoglutarate = 3-methyl-2-oxobutanoate + L-glutamate [RHEA:24813]
  L-isoleucine + 2-oxoglutarate = (S)-3-methyl-2-oxopentanoate + L-glutamate [RHEA:24801]
